AMP biosynthesis via salvage pathway in Rummeliibacillus stabekisii

Class: Purine metabolism. Proteins placed by automatic annotation (unreviewed entries).

Sub-pathway: AMP from ADP
Step 1 of 1: adenylate kinase (EC 2.7.4.3). Genes: adk (ATY39_14295, A0A143HFF9)
  AMP + ATP = 2 ADP [RHEA:12973]

Sub-pathway: AMP from adenine
Step 1 of 1: adenine phosphoribosyltransferase (EC 2.4.2.7). Genes: apt (ATY39_08360, A0A143HCL2)
  AMP + diphosphate = 5-phospho-alpha-D-ribose 1-diphosphate + adenine [RHEA:16609]
